L-homocysteine biosynthesis in Paenibacillus borealis

Class: Amino-acid biosynthesis. Proteins placed by automatic annotation (unreviewed entries).

Sub-pathway: L-homocysteine from S-adenosyl-L-homocysteine
Step 1 of 1: adenosylhomocysteinase (EC 3.13.2.1). Genes: ahcY (PBOR_27245, A0A089LFC7)
  S-adenosyl-L-homocysteine + H2O = L-homocysteine + adenosine [RHEA:21708]
